Organism: Mycobacterium conspicuum. Proteins placed by automatic annotation (unreviewed entries).

Member: apolipoprotein N-acyltransferase (EC 2.3.1.269). Genes: lnt (MCNS_30400, A0A7I7YEZ3)
  N-terminal S-1,2-diacyl-sn-glyceryl-L-cysteinyl-[lipoprotein] + a glycerophospholipid = N-acyl-S-1,2-diacyl-sn-glyceryl-L-cysteinyl-[lipoprotein] + a 2-acyl-sn-glycero-3-phospholipid + H(+) [RHEA:48228]

Pathway: lipoprotein biosynthesis (N-acyl transfer) (protein modification) in Mycobacterium conspicuum.
